MapMan bin: External stimuli response > gravity
Species: Cardamine hirsuta
Database: MapMan bin assignment (PLAZA 5.0)
Identifier: 26.3
Parent bin: External stimuli response
Child terms with annotated genes: External stimuli response > gravity > sensing and signalling (17)

External stimuli response > gravity > sensing and signalling (17):
- CARHR246030
- CARHR293300
- CARHR017990
- CARHR053050
- CARHR148230
- CARHR061090
- CARHR024400
- CARHR070450
- CARHR246280
- CARHR164140
- CARHR065430
- CARHR199260
- CARHR061120
- CARHR210630
- CARHR113940
- CARHR019710
- CARHR279640
